Lipid metabolism > glycerolipid metabolism > glycerolipid degradation > triacylglycerol lipase activities > diacyl-/triacylglycerol lipase activities > triacylglycerol lipase *(LIP)
Solanum tuberosum, MapMan bin assignment (Mercator4 v7, UniTato)

Identifier: 5.2.11.1.2.2
Parent bin: Lipid metabolism > glycerolipid metabolism > glycerolipid degradation > triacylglycerol lipase activities > diacyl-/triacylglycerol lipase activities

Genes assigned to this bin (5):
Soltu.DM.02G010770, Soltu.DM.02G034110, Soltu.DM.03G000070, Soltu.DM.05G023920, Soltu.DM.11G013610
